Lipoprotein biosynthesis (diacylglyceryl transfer) in Cryobacterium lactosi

Class: Protein modification. Proteins placed by automatic annotation (unreviewed entries).

Member: phosphatidylglycerol--prolipoprotein diacylglyceryl transferase (EC 2.5.1.145). Genes: lgt (E3T61_02660, A0A4R9C0E1)
  L-cysteinyl-[prolipoprotein] + a 1,2-diacyl-sn-glycero-3-phospho-(1'-sn-glycerol) = an S-1,2-diacyl-sn-glyceryl-L-cysteinyl-[prolipoprotein] + sn-glycerol 1-phosphate + H(+) [RHEA:56712]
